Adenosylcobalamin biosynthesis in Gallionella capsiferriformans ES-2

Class: Cofactor biosynthesis. Proteins placed by automatic annotation (unreviewed entries).

Sub-pathway: adenosylcobalamin from cob(II)yrinate a,c-diamide
Step 2 of 7: corrinoid adenosyltransferase (EC 2.5.1.17). Genes: Galf_0314 (D9SJL0)
  2 cob(II)yrinate a,c diamide + reduced [electron-transfer flavoprotein] + 2 ATP = 2 adenosylcob(III)yrinate a,c-diamide + 2 triphosphate + oxidized [electron-transfer flavoprotein] + 3 H(+) [RHEA:11528]
  2 cob(II)alamin + reduced [electron-transfer flavoprotein] + 2 ATP = 2 adenosylcob(III)alamin + 2 triphosphate + oxidized [electron-transfer flavoprotein] + 3 H(+) [RHEA:28671]

Sub-pathway: precorrin-2 from uroporphyrinogen III
Step 1 of 1: uroporphyrinogen-III C-methyltransferase (EC 2.1.1.107); precorrin-2 dehydrogenase (EC 1.3.1.76); sirohydrochlorin ferrochelatase (EC 4.99.1.4). Genes: cysG (Galf_1602, D9SGH3)
  uroporphyrinogen III + 2 S-adenosyl-L-methionine = precorrin-2 + 2 S-adenosyl-L-homocysteine + H(+) [RHEA:32459]
  precorrin-2 + NAD(+) = sirohydrochlorin + NADH + 2 H(+) [RHEA:15613]
  siroheme + 2 H(+) = sirohydrochlorin + Fe(2+) [RHEA:24360]

Not placed at a step:
Other members. Genes: cobD (Galf_2068, D9SHY3)
